A KEGG organism pathway
Organism: Actinotignum timonense (Prokaryotes > Bacteria > Actinomycetota > Actinotignum)
Projected from a reference pathway through KEGG orthologs, so not all of it need apply to this organism.

Genes
* CYJ17_0007630: 3'-5' exonuclease [K02342; EC 2.7.7.7]
* CYJ17_0007680: DEDD exonuclease domain-containing protein [K02342; EC 2.7.7.7]
* CYJ17_0008455: exonuclease domain-containing protein [K02342; EC 2.7.7.7]
* dnaE (CYJ17_0005880): DNA polymerase III subunit alpha [K02337; EC 2.7.7.7]
* CYJ17_0000345: DNA polymerase III subunit gamma and tau [K02343; EC 2.7.7.7]
* CYJ17_0000735: DNA polymerase III subunit delta' [K02341; EC 2.7.7.7]
* holA (CYJ17_0006380): DNA polymerase III subunit delta [K02340; EC 2.7.7.7]
* dnaN (CYJ17_0002245): DNA polymerase III subunit beta [K02338; EC 2.7.7.7]
* dnaB (CYJ17_0002105): replicative DNA helicase [K02314; EC 5.6.2.3]
* dnaG (CYJ17_0007960): DNA primase [K02316; EC 2.7.7.101]
* CYJ17_0002125: single-stranded DNA-binding protein [K03111]
* CYJ17_0005050: single-stranded DNA-binding protein [K03111]
* CYJ17_0009275: single-stranded DNA-binding protein [K03111]
* CYJ17_0002525: ribonuclease H [K03469; EC 3.1.26.4]
* CYJ17_0005460: ribonuclease HII [K03470; EC 3.1.26.4]
* ligA (CYJ17_0004710): NAD-dependent DNA ligase LigA [K01972; EC 6.5.1.2]

This pathway is DNA replication - Actinotignum timonense.
KEGG pathway atim03030
Class: Genetic Information Processing > Replication and repair
